One subsystem of EMBL GEMs Algoriphagus terrigena DSM 22685, a genome-scale metabolic model of Algoriphagus terrigena DSM 22685: 14 reactions and 10 genes.
The model file names no subsystems; reactions are grouped by the subsystem or pathway that their identifiers have in BiGG, VMH, KEGG or MetaCyc, so a group may be only a fragment of its pathway.

reaction | equation | compartment | EC | gene rule | PMID
Arginase | L-Arginine + H2O -> Urea + L Ornithine | cytosol | 3.5.3.1 | WP_026967191.1 | -
Ornithine carbamoyltransferase | Carbamoyl phosphate + L Ornithine <-> L-Citrulline + H+ + Phosphate | cytosol | 2.1.3.3 | WP_026967127.1 | -
Dihydroxy acid dehydratase  2 3 dihydroxy 3 methylpentanoate | (R)-2,3-Dihydroxy-3-methylpentanoate -> H2O + R 2 Oxo 3 methylpentanoate | cytosol | - | WP_026966295.1 | -
Isoleucine dehydrogenase | H2O + L-Isoleucine + NAD+ <-> H+ + NADH + Ammonium + R 2 Oxo 3 methylpentanoate | cytosol | 1.4.1.20, 1.4.1.9 | WP_026968865.1 | -
Gamma glutamyltransferase | Reduced glutathione + H2O <-> Cys-Gly + L-Glutamate | extracellular space | 3.4.19, 3.4.19.13 | WP_026969072.1 | -
Imidazole glycerol 3 phosphate synthase | L-Glutamine + 5-[(5-phospho-1-deoxyribulos-1-ylamino)methylideneamino]-1-(5-phosphoribosyl)imidazole-4-carboxamide -> 5-Amino-1-(5-Phospho-D-ribosyl)imidazole-4-carboxamide + D-erythro-1-(Imidazol-4-yl)glycerol 3-phosphate + L-Glutamate + 2 H+ | cytosol | 2.4.2.-, 4.1.3.-, 4.3.2. | WP_026969223.1 | -
Histidinol phosphate transaminase | L-Glutamate + 3-(Imidazol-4-yl)-2-oxopropyl phosphate -> 2-Oxoglutarate + H+ + L-Histidinol phosphate | cytosol | 2.6.1.9 | WP_026966039.1 | -
Imidazolonepropionase | H2O + 4-Imidazolone-5-propanoate -> N-Formimidoyl-L-glutamate | cytosol | 3.5.2, 3.5.2.7 | WP_084454320.1 | -
Methylmalonate semialdehyde dehydrogenase  acylating | CoA + NAD+ + S Methylmalonate semialdehyde -> CO2 + NADH + Propanoyl-CoA | cytosol | - | - | -
5 deoxyribos 5 ylhomocysteinase | H2O + S-Ribosyl-L-homocysteine -> L-Homocysteine + D-Ribose | cytosol | 4.4.1.21 | - | -
O succinylhomoserine lyase  methanethiol | O-Succinyl-L-homoserine + Methanethiol -> H+ + L-Methionine + Succinate | cytosol | 4.2.99.9 | - | -
L methionine S oxide reductase  H2O2 | Hydrogen peroxide + L-Methionine -> H2O + L Methionine S oxide | cytosol | - | WP_026967534.1 | -
L methionine S oxide reductase  trdrd | Reduced thioredoxin + L Methionine S oxide -> H2O + L-Methionine + Oxidized thioredoxin | cytosol | 1.8.4.13, 1.8.4.14 | WP_026967534.1 | -
Tryptophanase  L cysteine | L-Cysteine + H2O -> H+ + Hydrogen sulfide + Ammonium + Pyruvate | cytosol | 4.4.1.1, 4.4.1.28, 4.4.1.8 | WP_026966835.1 | -

Subsystem: Amino acids and related molecules